RNA processing > organelle machinery > post-transcriptional gene expression regulation > plastidial mRNA chaperone (RLSB/BSF)
Triticum aestivum, MapMan bin assignment (PLAZA 5.0)

Identifier: 16.11.5.1
Parent bin: RNA processing > organelle machinery > post-transcriptional gene expression regulation

Genes assigned to this bin (6):
LOC123078481, LOC123061375, LOC123182797, LOC123142269, LOC123070022, LOC123064803
